Pentose phosphate pathway in Segniliparus rotundus DSM 44985

Class: Carbohydrate degradation. Proteins placed by automatic annotation (unreviewed entries).

Sub-pathway: D-glyceraldehyde 3-phosphate and beta-D-fructose 6-phosphate from D-ribose 5-phosphate and D-xylulose 5-phosphate (non-oxidative stage)
Step 2 of 3: transaldolase (EC 2.2.1.2). Genes: tal (Srot_0466, D6ZBX6)
  D-sedoheptulose 7-phosphate + D-glyceraldehyde 3-phosphate = D-erythrose 4-phosphate + beta-D-fructose 6-phosphate [RHEA:17053]

Sub-pathway: D-ribulose 5-phosphate from D-glucose 6-phosphate (oxidative stage)
Step 1 of 3: glucose-6-phosphate dehydrogenase (NADP(+)) (EC 1.1.1.49); glucose-6-phosphate dehydrogenase [NAD(P)(+)] (EC 1.1.1.363). Genes: zwf (Srot_0465, D6ZBX5)
  D-glucose 6-phosphate + NADP(+) = 6-phospho-D-glucono-1,5-lactone + NADPH + H(+) [RHEA:15841]
Step 2 of 3: 6-phosphogluconolactonase (EC 3.1.1.31). Genes: pgl (Srot_0463, D6ZBX3)
  6-phospho-D-glucono-1,5-lactone + H2O = 6-phospho-D-gluconate + H(+) [RHEA:12556]
Step 3 of 3: phosphogluconate dehydrogenase (NADP(+)-dependent, decarboxylating) (EC 1.1.1.44). Genes: Srot_1784 (D6Z8G4)
  6-phospho-D-gluconate + NADP(+) = D-ribulose 5-phosphate + CO2 + NADPH [RHEA:10116]
